Organism: Brachypodium distachyon
Source: PlantRegMap
Method: promoter scan with the factor's binding motif, no further support

Genes with the motif in their promoter (568):
Bradi1g00900, Bradi1g00931, Bradi1g01590, Bradi1g01900, Bradi1g01930, Bradi1g01942, Bradi1g02130, Bradi1g03760, Bradi1g03940, Bradi1g04015, Bradi1g05530, Bradi1g06755, Bradi1g07520, Bradi1g08140, Bradi1g08639, Bradi1g09877, Bradi1g10290, Bradi1g10320, Bradi1g13190, Bradi1g14606, Bradi1g14700, Bradi1g14810, Bradi1g15530, Bradi1g16180, Bradi1g16470,
Bradi1g17090, Bradi1g17630, Bradi1g18860, Bradi1g19010, Bradi1g20950, Bradi1g21243, Bradi1g21640, Bradi1g21831, Bradi1g23095, Bradi1g23490, Bradi1g24590, Bradi1g25175, Bradi1g25297, Bradi1g26217, Bradi1g26580, Bradi1g26590, Bradi1g26840, Bradi1g27314, Bradi1g27430, Bradi1g27901, Bradi1g28522, Bradi1g28790, Bradi1g28795, Bradi1g28926, Bradi1g29060,
Bradi1g29321, Bradi1g29760, Bradi1g30220, Bradi1g30222, Bradi1g31910, Bradi1g32270, Bradi1g32445, Bradi1g32747, Bradi1g32757, Bradi1g32770, Bradi1g33250, Bradi1g33420, Bradi1g33630, Bradi1g33846, Bradi1g33900, Bradi1g33903, Bradi1g33925, Bradi1g34257, Bradi1g35150, Bradi1g35990, Bradi1g36387, Bradi1g36580, Bradi1g37100, Bradi1g37547, Bradi1g38410,
Bradi1g39490, Bradi1g41745, Bradi1g43110, Bradi1g43603, Bradi1g43780, Bradi1g43840, Bradi1g44090, Bradi1g44282, Bradi1g45695, Bradi1g46180, Bradi1g46192, Bradi1g46630, Bradi1g46876, Bradi1g47008, Bradi1g48002, Bradi1g48210, Bradi1g48264, Bradi1g48320, Bradi1g48670, Bradi1g49470, Bradi1g49620, Bradi1g49790, Bradi1g50440, Bradi1g51757, Bradi1g51770,
Bradi1g51800, Bradi1g52060, Bradi1g52620, Bradi1g52621, Bradi1g53527, Bradi1g55390, Bradi1g57132, Bradi1g58540, Bradi1g58580, Bradi1g59695, Bradi1g60777, Bradi1g61350, Bradi1g62270, Bradi1g62800, Bradi1g63530, Bradi1g64150, Bradi1g64365, Bradi1g65540, Bradi1g65571, Bradi1g68060, Bradi1g69435, Bradi1g72060, Bradi1g72070, Bradi1g72237, Bradi1g72250,
Bradi1g72800, Bradi1g74187, Bradi1g74570, Bradi1g74740, Bradi1g76340, Bradi1g77350, Bradi1g77865, Bradi1g78040, Bradi1g78170, Bradi1g78180, Bradi1g78746, Bradi2g00780, Bradi2g00783, Bradi2g01104, Bradi2g01550, Bradi2g01827, Bradi2g01990, Bradi2g02140, Bradi2g02863, Bradi2g04303, Bradi2g04471, Bradi2g04980, Bradi2g07275, Bradi2g07520, Bradi2g07543,
Bradi2g08250, Bradi2g08322, Bradi2g08480, Bradi2g09090, Bradi2g10758, Bradi2g12420, Bradi2g12465, Bradi2g12750, Bradi2g12840, Bradi2g13072, Bradi2g13193, Bradi2g13297, Bradi2g13367, Bradi2g14250, Bradi2g14365, Bradi2g14445, Bradi2g14450, Bradi2g15965, Bradi2g16035, Bradi2g17810, Bradi2g17868, Bradi2g18800, Bradi2g18810, Bradi2g18970, Bradi2g19540,
Bradi2g20123, Bradi2g20330, Bradi2g20767, Bradi2g21142, Bradi2g21290, Bradi2g21820, Bradi2g22535, Bradi2g23380, Bradi2g23400, Bradi2g23793, Bradi2g23797, Bradi2g24710, Bradi2g24806, Bradi2g25070, Bradi2g25114, Bradi2g25200, Bradi2g25640, Bradi2g25646, Bradi2g26190, Bradi2g26325, Bradi2g26538, Bradi2g26547, Bradi2g26620, Bradi2g26813, Bradi2g26950,
Bradi2g27720, Bradi2g27847, Bradi2g27945, Bradi2g28143, Bradi2g28680, Bradi2g31930, Bradi2g33260, Bradi2g33323, Bradi2g33487, Bradi2g33940, Bradi2g33960, Bradi2g35635, Bradi2g35980, Bradi2g36580, Bradi2g36770, Bradi2g36950, Bradi2g37517, Bradi2g37640, Bradi2g38750, Bradi2g38890, Bradi2g39272, Bradi2g39840, Bradi2g40026, Bradi2g42100, Bradi2g43460,
Bradi2g43840, Bradi2g45150, Bradi2g45500, Bradi2g45656, Bradi2g46010, Bradi2g46680, Bradi2g47867, Bradi2g48090, Bradi2g49430, Bradi2g49500, Bradi2g49912, Bradi2g50980, Bradi2g51230, Bradi2g51240, Bradi2g53150, Bradi2g53340, Bradi2g53483, Bradi2g53960, Bradi2g53970, Bradi2g54206, Bradi2g54570, Bradi2g55223, Bradi2g55230, Bradi2g57360, Bradi2g57640,
Bradi2g57720, Bradi2g58175, Bradi2g58720, Bradi2g58801, Bradi2g59186, Bradi2g61490, Bradi2g61980, Bradi2g62165, Bradi3g01116, Bradi3g01577, Bradi3g01700, Bradi3g01990, Bradi3g02200, Bradi3g02226, Bradi3g02252, Bradi3g02510, Bradi3g04773, Bradi3g05060, Bradi3g05113, Bradi3g05160, Bradi3g06300, Bradi3g06410, Bradi3g06420, Bradi3g06717, Bradi3g07010,
Bradi3g07397, Bradi3g07446, Bradi3g07997, Bradi3g08310, Bradi3g08750, Bradi3g08815, Bradi3g09010, Bradi3g09480, Bradi3g09575, Bradi3g09710, Bradi3g10150, Bradi3g10437, Bradi3g11007, Bradi3g11990, Bradi3g12460, Bradi3g13170, Bradi3g13680, Bradi3g13780, Bradi3g13790, Bradi3g13827, Bradi3g14037, Bradi3g14221, Bradi3g14260, Bradi3g14360, Bradi3g14960,
Bradi3g15320, Bradi3g15598, Bradi3g15905, Bradi3g16030, Bradi3g16260, Bradi3g16270, Bradi3g16360, Bradi3g16670, Bradi3g17950, Bradi3g17981, Bradi3g18061, Bradi3g18070, Bradi3g18720, Bradi3g18830, Bradi3g19030, Bradi3g19410, Bradi3g19605, Bradi3g19870, Bradi3g20020, Bradi3g20060, Bradi3g20677, Bradi3g21094, Bradi3g21287, Bradi3g21460, Bradi3g22560,
Bradi3g22845, Bradi3g25667, Bradi3g26084, Bradi3g26910, Bradi3g27197, Bradi3g27220, Bradi3g27753, Bradi3g28076, Bradi3g28679, Bradi3g29080, Bradi3g30265, Bradi3g31913, Bradi3g33724, Bradi3g34320, Bradi3g34410, Bradi3g34732, Bradi3g35290, Bradi3g36577, Bradi3g37551, Bradi3g38140, Bradi3g38970, Bradi3g38990, Bradi3g39820, Bradi3g41100, Bradi3g41590,
Bradi3g42524, Bradi3g42657, Bradi3g42790, Bradi3g42990, Bradi3g44071, Bradi3g44290, Bradi3g46190, Bradi3g46547, Bradi3g46728, Bradi3g46737, Bradi3g46810, Bradi3g46830, Bradi3g47280, Bradi3g47380, Bradi3g47453, Bradi3g47800, Bradi3g47985, Bradi3g49355, Bradi3g49530, Bradi3g49780, Bradi3g50230, Bradi3g50330, Bradi3g50360, Bradi3g51000, Bradi3g52075,
Bradi3g52185, Bradi3g52270, Bradi3g52447, Bradi3g52697, Bradi3g53361, Bradi3g53884, Bradi3g54220, Bradi3g54283, Bradi3g54286, Bradi3g55400, Bradi3g55580, Bradi3g55960, Bradi3g55970, Bradi3g57155, Bradi3g57910, Bradi3g58050, Bradi3g59577, Bradi3g61040, Bradi4g00340, Bradi4g00860, Bradi4g01290, Bradi4g01700, Bradi4g01747, Bradi4g02324, Bradi4g02925,
Bradi4g02950, Bradi4g03360, Bradi4g03710, Bradi4g05068, Bradi4g05246, Bradi4g05317, Bradi4g05370, Bradi4g05410, Bradi4g05978, Bradi4g06360, Bradi4g06441, Bradi4g06818, Bradi4g07335, Bradi4g07340, Bradi4g07630, Bradi4g08025, Bradi4g08640, Bradi4g09360, Bradi4g09437, Bradi4g09471, Bradi4g11266, Bradi4g11330, Bradi4g12060, Bradi4g12131, Bradi4g12160,
Bradi4g12712, Bradi4g12847, Bradi4g12930, Bradi4g14861, Bradi4g15090, Bradi4g16350, Bradi4g16503, Bradi4g16674, Bradi4g17405, Bradi4g18220, Bradi4g19497, Bradi4g19796, Bradi4g20561, Bradi4g21240, Bradi4g21436, Bradi4g21523, Bradi4g21526, Bradi4g21811, Bradi4g22047, Bradi4g22150, Bradi4g22176, Bradi4g22230, Bradi4g22988, Bradi4g23622, Bradi4g24040,
Bradi4g24120, Bradi4g25132, Bradi4g25342, Bradi4g26741, Bradi4g28075, Bradi4g28590, Bradi4g28756, Bradi4g29220, Bradi4g29360, Bradi4g29650, Bradi4g29830, Bradi4g29920, Bradi4g30330, Bradi4g31046, Bradi4g31050, Bradi4g31166, Bradi4g32050, Bradi4g33310, Bradi4g33970, Bradi4g34927, Bradi4g35780, Bradi4g35930, Bradi4g35940, Bradi4g35950, Bradi4g36023,
Bradi4g36077, Bradi4g36315, Bradi4g37064, Bradi4g37480, Bradi4g37575, Bradi4g37650, Bradi4g37710, Bradi4g38800, Bradi4g38810, Bradi4g38850, Bradi4g39080, Bradi4g39305, Bradi4g39310, Bradi4g39611, Bradi4g40030, Bradi4g41100, Bradi4g41216, Bradi4g41820, Bradi4g42120, Bradi4g42700, Bradi4g42710, Bradi4g43117, Bradi4g43121, Bradi4g43322, Bradi4g43350,
Bradi4g43910, Bradi4g45080, Bradi4g45200, Bradi5g00363, Bradi5g00510, Bradi5g01207, Bradi5g01518, Bradi5g01737, Bradi5g02170, Bradi5g02367, Bradi5g02912, Bradi5g03020, Bradi5g03162, Bradi5g03740, Bradi5g03746, Bradi5g03780, Bradi5g04617, Bradi5g04725, Bradi5g05225, Bradi5g05230, Bradi5g05967, Bradi5g08062, Bradi5g08260, Bradi5g08760, Bradi5g08853,
Bradi5g09200, Bradi5g09400, Bradi5g10330, Bradi5g10470, Bradi5g10904, Bradi5g11082, Bradi5g11130, Bradi5g11135, Bradi5g11330, Bradi5g11340, Bradi5g12296, Bradi5g12510, Bradi5g13070, Bradi5g13208, Bradi5g13230, Bradi5g13241, Bradi5g13354, Bradi5g13580, Bradi5g14335, Bradi5g14341, Bradi5g14440, Bradi5g15055, Bradi5g17440, Bradi5g19266, Bradi5g19990,
Bradi5g20070, Bradi5g20800, Bradi5g21110, Bradi5g21270, Bradi5g22175, Bradi5g22187, Bradi5g22200, Bradi5g22220, Bradi5g23140, Bradi5g23745, Bradi5g25403, Bradi5g25560, Bradi5g25720, Bradi5g26140, Bradi5g26240, Bradi5g26720, Bradi5g26964, Bradi5g27200

Regulon: Bradi1g13980 targets
